# Lysine degradation - Novosphingobium olei
KEGG pathway nol00310
Organism: Novosphingobium olei (Prokaryotes > Bacteria > Alphaproteobacteria > Novosphingobium)
Derived from the reference map by orthology, which does not show that the pathway is active here.
Only part of this genome's gene assignments is listed here.
Class: Metabolism > Amino acid metabolism

Reactions
Acetoacetyl-CoA => Acetyl-CoA. 2 Acetyl-CoA <=> CoA + Acetoacetyl-CoA (R00238, EC 2.3.1.9). Catalysed by acetyl-CoA C-acetyltransferase: NSDW_16980, NSDW_36420.
L-Lysine <=> D-Lysine (R00460, EC 5.1.1.10). Catalysed by amino-acid racemase: NSDW_15760.
[Dihydrolipoyllysine-residue succinyltransferase] S-glutaryldihydrolipoyllysine => Glutaryl-CoA. Glutaryl-CoA + Enzyme N6-(dihydrolipoyl)lysine <=> CoA + [Dihydrolipoyllysine-residue succinyltransferase] S-glutaryldihydrolipoyllysine (R02571, EC 2.3.1.61). Catalysed by 2-oxoglutarate dehydrogenase E2 component (dihydrolipoamide succinyltransferase): odhB (NSDW_07930).
Enzyme N6-(dihydrolipoyl)lysine => Enzyme N6-(lipoyl)lysine. Enzyme N6-(dihydrolipoyl)lysine + NAD+ <=> Enzyme N6-(lipoyl)lysine + NADH + H+ (R07618, EC 1.8.1.4). Catalysed by dihydrolipoyl dehydrogenase: lpdA (NSDW_07920), lpdA (NSDW_12470).
